Organism: Selaginella moellendorffii
Source: MapMan bin assignment (PLAZA 5.0)

Genes assigned to this bin (1):
- SMO141G0183

MapMan bin: Protein translocation > endoplasmic reticulum > co-translational insertion system > accessory component TPR7
Identifier: 23.3.1.6
Parent bin: Protein translocation > endoplasmic reticulum > co-translational insertion system
